FMN biosynthesis in Leptospira gomenensis

Class: Cofactor biosynthesis. Proteins placed by automatic annotation (unreviewed entries).

Sub-pathway: FMN from riboflavin (ATP route)
Step 1 of 1: riboflavin kinase (EC 2.7.1.26); FAD synthase (EC 2.7.7.2). Genes: EHQ17_09795 (A0A5F1YBJ9)
  riboflavin + ATP = FMN + ADP + H(+) [RHEA:14357]
  FMN + ATP + H(+) = FAD + diphosphate [RHEA:17237]
